Organism: Rattus norvegicus (translated from human by orthology)

Regulation collected from pathway and interaction resources:
- Prkaca inhibits (majority of sources) or activates [this gene product] [HPRD, HPRD-phos, PhosphoNetworks, PhosphoPoint, PhosphoSite, SIGNOR, Wang, iPTMnet, phosphoELM; PMID 18669648, 20068231, 9407077]
- Csnk2a1 (Casein kinase II subunit alpha) activates [this gene product] [HPRD, PhosphoPoint, PhosphoSite, SIGNOR, iPTMnet, phosphoELM; PMID 9407077]
- Csnk2a2 activates [this gene product] [HPRD, PhosphoPoint, PhosphoSite, SIGNOR, iPTMnet, phosphoELM; PMID 9407077]
- Lyn (Tyrosine-protein kinase Lyn) inhibits [this gene product] [HPRD, InnateDB, PhosphoNetworks, PhosphoPoint, PhosphoSite, SIGNOR, dbPTM, iPTMnet, phosphoELM; PMID 11104670]
- Melk acts on [this gene product] [HPRD, PhosphoPoint; PMID 16216881]
- Signalling regulators without a cited paper, each activates [this gene product]: A6HQ28, Csnk1e, Dyrk2, Frk, Raf1, Riok1, Rps6kb1, Tnni3k, Wee1 [PhosphoNetworks, Wang]; A6J6S3, Camkk1, Clk2, Eef2k, Rps6ka2, Stk16, Tyk2 [Wang]
- Signalling regulators without a cited paper, each acts on [this gene product]: Prkx [HPRD, PhosphoSite, phosphoELM]
- B0BMU5 induces transcription of [this gene product] [ExTRI, NTNU.Curated; PMID 23307555]
- Binding partners, no direction known: A6JE40 [HPRD, SPIKE; PMID 16169070]; Cdc5l [DOMINO, HPRD, Lit-BM-17, SPIKE; PMID 10827081, 16189514]; Crmp1 [HPRD, SPIKE; PMID 16169070]; Eed [HINT, HPRD; PMID 12788942, 17804093]; Gbp2 [HPRD, SPIKE; PMID 16169070]; Ppp1cb [HINT, IntAct, SPIKE; PMID 17353931, 26496610, 27880917, 28330616, 33961781, 17145710]; Ppp1cc [BioGRID, HINT, HPRD, HuRI, Lit-BM-17; PMID 11104670, 21382349, 23080069, 24366813, 26496610, 28330616, 33961781, 7499293, 20516061, 26186194]; Setdb1 [HPRD, SPIKE; PMID 16169070]; Stc2 [HPRD, SPIKE; PMID 16169070]

Target: A0A0G2JWS4
Identifier: A0A0G2JWS4